Pyruvate metabolism in Eremothecium sinecaudum
Subsystem of Eremothecium_sinecaudum (Yeast-Species-GEMs, models), a genome-scale metabolic model of Eremothecium sinecaudum. It holds 40 reactions and 28 genes.

reaction | equation | compartment | EC | gene rule | PMID
r_0114: acetyl-CoA synthetase nuclear | acetate + ATP + CoA => acetyl-CoA + AMP + diphosphate | nucleus | 6.2.1.1 | A0A120K263_9SACH or A0A109UWZ2_9SACH | -
r_0543: homocitrate synthase | 2-oxoglutarate + acetyl-CoA + H2O => CoA + H+ + homocitrate | nucleus | 2.3.3.14 | A0A0X8HRH2_9SACH | -
r_0174: aldehyde dehydrogenase (acetylaldehyde, NAD) | acetaldehyde + H2O + NAD => acetate + 2 H+ + NADH | mitochondrion | 1.2.1.5 | A0A0X8HR92_9SACH | -
r_0113: acetyl-CoA synthetase | acetate + ATP + CoA => acetyl-CoA + AMP + diphosphate | mitochondrion | 6.2.1.1 | A0A120K263_9SACH or A0A109UWZ2_9SACH | -
r_0025: 2-isopropylmalate synthase | 3-methyl-2-oxobutanoate + acetyl-CoA + H2O => 2-isopropylmalate + CoA + H+ | mitochondrion | 2.3.3.13 | A0A120K1U0_9SACH | -
r_0104: acetyl-CoA C-acetyltransferase | 2 acetyl-CoA <=> acetoacetyl-CoA + CoA | mitochondrion | 2.3.1.9 | A0A0X8HRE7_9SACH | -
r_0108: acetyl-Coa carboxylase | acetyl-CoA + ATP + bicarbonate => ADP + H+ + malonyl-CoA + phosphate | mitochondrion | 6.3.4.14, 6.4.1.2 | A0A0X8HTX8_9SACH | -
r_0111: acetyl-CoA hydrolase | acetyl-CoA + H2O => acetate + CoA + H+ | mitochondrion | 3.1.2.1 | A0A109V0G6_9SACH | -
r_4039: succinyl-CoA:acetate CoA transferase | acetate + succinyl-CoA <=> acetyl-CoA + succinate | mitochondrion | 3.1.2.1 | A0A109V0G6_9SACH | -
r_1838: homocitrate synthase | 2-oxoglutarate + acetyl-CoA + H2O => CoA + H+ + homocitrate | mitochondrion | 2.3.3.14 | A0A0X8HRH2_9SACH | -
r_0175: aldehyde dehydrogenase (acetylaldehyde, NADP) | acetaldehyde + H2O + NADP(+) => acetate + 2 H+ + NADPH | mitochondrion | 1.2.1.5 | A0A0X8HR92_9SACH | -
r_0176: aldehyde dehydrogenase (indole-3-acetaldehyde, NAD) | H2O + indol-3-ylacetaldehyde + NAD => 2 H+ + indole-3-acetate + NADH | mitochondrion | 1.2.1.5 | A0A0X8HR92_9SACH | -
r_0178: aldehyde dehydrogenase (indole-3-acetaldehyde, NADP) | H2O + indol-3-ylacetaldehyde + NADP(+) => 2 H+ + indole-3-acetate + NADPH | mitochondrion | 1.2.1.5 | A0A0X8HR92_9SACH | -
r_0201: Aminobutyraldehyde dehydrogenase | 4-aminobutanal + H2O + NAD => gamma-aminobutyrate + 2 H+ + NADH | mitochondrion | 1.2.1.5 | A0A0X8HR92_9SACH | -
r_0451: fumarase | fumarate + H2O <=> (S)-malate | mitochondrion | 4.2.1.2 | A0A0X8HRK6_9SACH | -
r_0713: malate dehydrogenase | (S)-malate + NAD <=> H+ + NADH + oxaloacetate | mitochondrion | 1.1.1.37 | A0A0X8HS93_9SACH | -
r_0718: malic enzyme (NAD) | (S)-malate + NAD => CO2 + NADH + pyruvate | mitochondrion | 1.1.1.38 | A0A0X8HVP7_9SACH | -
r_0961: pyruvate dehydrogenase | CoA + NAD + pyruvate => acetyl-CoA + CO2 + NADH | mitochondrion | 1.2.4.1, 1.8.1.4, 2.3.1.12 | A0A120K1W3_9SACH and A0A0X8HVB7_9SACH and A0A0X8HRS7_9SACH and A0A120K1D0_9SACH and A0A109UY64_9SACH | -
r_0719: malic enzyme (NADP) | (S)-malate + NADP(+) => CO2 + NADPH + pyruvate | mitochondrion | 1.1.1.38 | A0A0X8HVP7_9SACH | -
r_0452: fumarase, cytoplasmic | fumarate + H2O <=> (S)-malate | cytoplasm | 4.2.1.2 | A0A0X8HRK6_9SACH | -
r_0714: malate dehydrogenase, cytoplasmic | (S)-malate + NAD <=> H+ + NADH + oxaloacetate | cytoplasm | 1.1.1.37 | A0A120K0R4_9SACH | -
r_0884: phosphoenolpyruvate carboxykinase | ATP + oxaloacetate => ADP + CO2 + phosphoenolpyruvate | cytoplasm | 4.1.1.49 | A0A0X8HWY6_9SACH | -
r_0962: pyruvate kinase | ADP + H+ + phosphoenolpyruvate => ATP + pyruvate | cytoplasm | 2.7.1.40 | AW171_hschr52992 | -
r_0958: pyruvate carboxylase | ATP + bicarbonate + pyruvate => ADP + H+ + oxaloacetate + phosphate | cytoplasm | 6.4.1.1 | A0A109UYA7_9SACH | -
r_0553: hydroxyacylglutathione hydrolase | (R)-S-lactoylglutathione + H2O => (R)-lactate + glutathione + H+ | cytoplasm | 3.1.2.6 | A0A120K1A7_9SACH | -
r_0001: (R)-lactate:ferricytochrome-c 2-oxidoreductase | (R)-lactate [cytoplasm] + 2 ferricytochrome c [mitochondrion] => 2 ferrocytochrome c [mitochondrion] + pyruvate [cytoplasm] | several | 1.1.2.4, 1.1.99.- | AW171_hschr53100 and A0A120K216_9SACH | -
r_0554: hydroxyacylglutathione hydrolase | (R)-S-lactoylglutathione + H2O => (R)-lactate + glutathione + H+ | mitochondrion | 3.1.2.6 | A0A120K1A7_9SACH | -
r_0002: (R)-lactate:ferricytochrome-c 2-oxidoreductase | (R)-lactate + 2 ferricytochrome c => 2 ferrocytochrome c + pyruvate | mitochondrion | 1.1.2.4, 1.1.99.- | A0A120K216_9SACH and AW171_hschr53100 | -
r_0688: L-lactaldehyde:NADP+ 1-oxidoreductase | H+ + methylglyoxal + NADPH => (S)-lactaldehyde + NADP(+) | cytoplasm | 1.1.1.-, 1.1.1.21, 1.1.1.265, 1.1.1.283 | A0A0X8HUV3_9SACH | -
r_0173: aldehyde dehydrogenase (acetaldehyde, NADP) | acetaldehyde + H2O + NADP(+) => acetate + 2 H+ + NADPH | cytoplasm | 1.2.1.4 | A0A0X8HR92_9SACH | -
r_0112: acetyl-CoA synthetase | acetate + ATP + CoA => acetyl-CoA + AMP + diphosphate | cytoplasm | 6.2.1.1 | A0A120K263_9SACH or A0A109UWZ2_9SACH | -
r_0024: 2-isopropylmalate synthase | 3-methyl-2-oxobutanoate + acetyl-CoA + H2O => 2-isopropylmalate + CoA + H+ | cytoplasm | 2.3.3.13 | A0A120K1U0_9SACH | -
r_0103: acetyl-CoA C-acetyltransferase | 2 acetyl-CoA <=> acetoacetyl-CoA + CoA | cytoplasm | 2.3.1.9 | A0A0X8HRE7_9SACH | -
r_0109: acetyl-CoA carboxylase, reaction | acetyl-CoA + ATP + bicarbonate => ADP + H+ + malonyl-CoA + phosphate | cytoplasm | 6.3.4.14 | A0A0X8HRE8_9SACH and A0A0X8HTX8_9SACH | -
r_0716: malate synthase | acetyl-CoA + glyoxylate + H2O => (S)-malate + CoA + H+ | cytoplasm | 2.3.3.9 | A0A120K1T5_9SACH | -
r_0177: aldehyde dehydrogenase (indole-3-acetaldehyde, NADP) | H2O + indol-3-ylacetaldehyde + NADP(+) => 2 H+ + indole-3-acetate + NADPH | cytoplasm | 1.2.1.4 | A0A0X8HR92_9SACH | -
r_0717: malate synthase | acetyl-CoA + glyoxylate + H2O => (S)-malate + CoA + H+ | peroxisome | 2.3.3.9 | A0A120K1T5_9SACH | -
r_0505: glycine-cleavage complex (lipoamide) | dihydrolipoamide + NAD => H+ + lipoamide + NADH | mitochondrion | 1.2.4.2, 1.4.4.2, 1.8.1.4, 2.1.2.10, 2.3.1.61 | A0A109UWQ3_9SACH and A0A0X8HRS7_9SACH and A0A120K1S2_9SACH | -
r_0832: oxoglutarate dehydrogenase (lipoamide) | 2-oxoglutarate + H+ + lipoamide => CO2 + S(8)-succinyldihydrolipoamide | mitochondrion | 1.2.4.2, 1.8.1.4, 2.3.1.61 | A0A109UWQ3_9SACH and A0A0X8HRS7_9SACH and A0A120K1S2_9SACH | -
r_0831: oxoglutarate dehydrogenase (dihydrolipoamide S-succinyltransferase) | CoA + S(8)-succinyldihydrolipoamide => dihydrolipoamide + succinyl-CoA | mitochondrion | 1.2.4.2, 1.8.1.4, 2.3.1.61 | A0A109UWQ3_9SACH and A0A0X8HRS7_9SACH and A0A120K1S2_9SACH | -

Genes: AW171_hschr53100, A0A120K216_9SACH, A0A120K1U0_9SACH, A0A0X8HRE7_9SACH, A0A0X8HTX8_9SACH, A0A0X8HRE8_9SACH, A0A109V0G6_9SACH, A0A120K263_9SACH, A0A109UWZ2_9SACH, A0A0X8HR92_9SACH, A0A0X8HRK6_9SACH, A0A109UWQ3_9SACH, A0A0X8HRS7_9SACH, A0A120K1S2_9SACH, A0A0X8HRH2_9SACH, A0A120K1A7_9SACH, A0A0X8HUV3_9SACH, A0A0X8HS93_9SACH, A0A120K0R4_9SACH, A0A120K1T5_9SACH, A0A0X8HVP7_9SACH, A0A0X8HWY6_9SACH, A0A109UYA7_9SACH, A0A120K1W3_9SACH, A0A0X8HVB7_9SACH, A0A120K1D0_9SACH, A0A109UY64_9SACH, AW171_hschr52992